CTP biosynthesis via de novo pathway in Wylensekiella montiformis

Class: Pyrimidine metabolism. Proteins placed by automatic annotation (unreviewed entries).

Sub-pathway: UDP from UMP (UMPK route)
Step 1 of 1: UMP kinase (EC 2.7.4.22). Genes: pyrH (FYJ78_08765, A0A6I2UVL4)
  UMP + ATP = UDP + ADP [RHEA:24400]

Sub-pathway: CTP from UDP
Step 2 of 2: CTP synthase (glutamine hydrolyzing) (EC 6.3.4.2). Genes: pyrG (FYJ78_02775, A0A6I2UXX2)
  UTP + L-glutamine + ATP + H2O = CTP + L-glutamate + ADP + phosphate + 2 H(+) [RHEA:26426]
  UTP + NH4(+) + ATP = CTP + ADP + phosphate + 2 H(+) [RHEA:16597]
  L-glutamine + H2O = L-glutamate + NH4(+) [RHEA:15889]
